Organism: Lactuca sativa
Source: MapMan bin assignment (PLAZA 5.0)

Xyloglucan (27):
Lsat_1_v5_gn_0_3541 Lsat_1_v5_gn_0_42180 Lsat_1_v5_gn_1_620 Lsat_1_v5_gn_1_64420 Lsat_1_v5_gn_2_129780 Lsat_1_v5_gn_2_6720 Lsat_1_v5_gn_2_71721 Lsat_1_v5_gn_2_85421 Lsat_1_v5_gn_3_56980 Lsat_1_v5_gn_4_109141 Lsat_1_v5_gn_4_109621 Lsat_1_v5_gn_4_17961 Lsat_1_v5_gn_4_181860 Lsat_1_v5_gn_4_4000 Lsat_1_v5_gn_4_88681 Lsat_1_v5_gn_5_116340 Lsat_1_v5_gn_5_116360 Lsat_1_v5_gn_5_127001 Lsat_1_v5_gn_5_181120 Lsat_1_v5_gn_5_53121 Lsat_1_v5_gn_6_24740 Lsat_1_v5_gn_6_44180 Lsat_1_v5_gn_6_6380 Lsat_1_v5_gn_8_152601 Lsat_1_v5_gn_8_159460
Lsat_1_v5_gn_8_39840 Lsat_1_v5_gn_9_111920

Xylan (49):
Lsat_1_v5_gn_9_79720, Lsat_1_v5_gn_7_34321, Lsat_1_v5_gn_9_37700, Lsat_1_v5_gn_1_92920, Lsat_1_v5_gn_4_84321, Lsat_1_v5_gn_6_63800, Lsat_1_v5_gn_9_37580, Lsat_1_v5_gn_4_164401, Lsat_1_v5_gn_2_85701, Lsat_1_v5_gn_3_106960, Lsat_1_v5_gn_4_180801, Lsat_1_v5_gn_1_40720, Lsat_1_v5_gn_8_38421, Lsat_1_v5_gn_1_64481, Lsat_1_v5_gn_4_125900, Lsat_1_v5_gn_8_161820, Lsat_1_v5_gn_8_55381, Lsat_1_v5_gn_3_60021, Lsat_1_v5_gn_8_13000, Lsat_1_v5_gn_5_150801, Lsat_1_v5_gn_6_44241, Lsat_1_v5_gn_9_37200, Lsat_1_v5_gn_4_7600, Lsat_1_v5_gn_4_176081, Lsat_1_v5_gn_9_461,
Lsat_1_v5_gn_8_103380, Lsat_1_v5_gn_9_37120, Lsat_1_v5_gn_2_124521, Lsat_1_v5_gn_9_37180, Lsat_1_v5_gn_8_103360, Lsat_1_v5_gn_6_108781, Lsat_1_v5_gn_5_187641, Lsat_1_v5_gn_1_19340, Lsat_1_v5_gn_1_25320, Lsat_1_v5_gn_8_103260, Lsat_1_v5_gn_6_113381, Lsat_1_v5_gn_9_62200, Lsat_1_v5_gn_5_127320, Lsat_1_v5_gn_6_106600, Lsat_1_v5_gn_6_96520, Lsat_1_v5_gn_8_13020, Lsat_1_v5_gn_9_83280, Lsat_1_v5_gn_1_53961, Lsat_1_v5_gn_9_119580, Lsat_1_v5_gn_3_49340, Lsat_1_v5_gn_9_62180, Lsat_1_v5_gn_6_112121, Lsat_1_v5_gn_2_99340, Lsat_1_v5_gn_9_36120

Heteromannan (33):
Lsat_1_v5_gn_0_36661, Lsat_1_v5_gn_2_102741, Lsat_1_v5_gn_2_21541, Lsat_1_v5_gn_2_21580, Lsat_1_v5_gn_2_21600, Lsat_1_v5_gn_2_21620, Lsat_1_v5_gn_2_21801, Lsat_1_v5_gn_2_77500, Lsat_1_v5_gn_2_96600, Lsat_1_v5_gn_3_10220, Lsat_1_v5_gn_3_10240, Lsat_1_v5_gn_3_139201, Lsat_1_v5_gn_3_19161, Lsat_1_v5_gn_3_45101, Lsat_1_v5_gn_4_132521, Lsat_1_v5_gn_4_132541, Lsat_1_v5_gn_4_132740, Lsat_1_v5_gn_4_160580, Lsat_1_v5_gn_4_160661, Lsat_1_v5_gn_4_34340, Lsat_1_v5_gn_4_66660, Lsat_1_v5_gn_4_88581, Lsat_1_v5_gn_5_137401, Lsat_1_v5_gn_5_152101, Lsat_1_v5_gn_5_157381,
Lsat_1_v5_gn_5_84061, Lsat_1_v5_gn_6_25040, Lsat_1_v5_gn_6_36881, Lsat_1_v5_gn_6_42601, Lsat_1_v5_gn_6_61521, Lsat_1_v5_gn_8_135900, Lsat_1_v5_gn_9_27001, Lsat_1_v5_gn_9_47581

Arabinogalactan (18):
Lsat_1_v5_gn_1_128760 Lsat_1_v5_gn_1_61681 Lsat_1_v5_gn_3_102000 Lsat_1_v5_gn_3_126161 Lsat_1_v5_gn_4_132000 Lsat_1_v5_gn_4_161660 Lsat_1_v5_gn_4_180161 Lsat_1_v5_gn_5_127380 Lsat_1_v5_gn_5_178681 Lsat_1_v5_gn_5_68320 Lsat_1_v5_gn_6_40461 Lsat_1_v5_gn_6_83020 Lsat_1_v5_gn_7_103340 Lsat_1_v5_gn_7_109881 Lsat_1_v5_gn_7_92260 Lsat_1_v5_gn_8_152141 Lsat_1_v5_gn_8_82720 Lsat_1_v5_gn_9_93381

MapMan bin: Cell wall organisation > hemicellulose
Identifier: 21.2
Parent bin: Cell wall organisation
Child terms with annotated genes: Cell wall organisation > hemicellulose > xyloglucan (27); Cell wall organisation > hemicellulose > xylan (49); Cell wall organisation > hemicellulose > heteromannan (33); Cell wall organisation > hemicellulose > arabinogalactan (18)
